Tyrosine metabolism - Pseudonocardia broussonetiae
KEGG pathway pbro00350
Organism: Pseudonocardia broussonetiae (Prokaryotes > Bacteria > Actinomycetota > Pseudonocardia)
Projected from a reference pathway through KEGG orthologs, so not all of it need apply to this organism.
Class: Metabolism > Amino acid metabolism

## Tyrosine degradation, tyrosine => homogentisate (module M00044, partly present)
Step 1: L-Tyrosine <=> 3-(4-Hydroxyphenyl)pyruvate. L-Tyrosine + 2-Oxoglutarate <=> 3-(4-Hydroxyphenyl)pyruvate + L-Glutamate (R00734, EC 2.6.1.1, 2.6.1.9). Catalysed by histidinol-phosphate aminotransferase: hisC (HOP40_06840), HOP40_29715, HOP40_30160; aspartate aminotransferase: HOP40_07910.
Step 2: 3-(4-Hydroxyphenyl)pyruvate => Homogentisate. 3-(4-Hydroxyphenyl)pyruvate + Oxygen <=> Homogentisate + CO2 (R02521, EC 1.13.11.27). Catalysed by 4-hydroxyphenylpyruvate dioxygenase: hppD (HOP40_14065).
Step 3: Homogentisate => 4-Maleylacetoacetate. Homogentisate + Oxygen <=> 4-Maleylacetoacetate (R02519, EC 1.13.11.5). Catalysed by homogentisate 1,2-dioxygenase: HOP40_08550, HOP40_21325, HOP40_21825.
Step 4: 4-Maleylacetoacetate => 4-Fumarylacetoacetate. Reaction R03181. No gene is listed for this step.
Step 5: 4-Fumarylacetoacetate => Acetoacetate + Fumarate. Acetoacetate + Fumarate <=> 4-Fumarylacetoacetate + H2O (R01364, EC 3.7.1.2). Catalysed by fumarylacetoacetase: HOP40_04590, fahA (HOP40_08545).

## Further reactions
3,4-Dihydroxy-L-phenylalanine => Dopamine. 3,4-Dihydroxy-L-phenylalanine <=> Dopamine + CO2 (R02080, EC 4.1.1.28). Catalysed by aromatic-L-amino-acid/L-tryptophan decarboxylase: HOP40_23200.
3,4-Dihydroxyphenylacetaldehyde => 3,4-Dihydroxyphenylacetate. 3,4-Dihydroxyphenylacetaldehyde + NAD+ + H2O <=> 3,4-Dihydroxyphenylacetate + NADH + H+ (R03300, EC 1.2.1.39). Catalysed by phenylacetaldehyde dehydrogenase: HOP40_09920.
L-Tyrosine => Tyramine. L-Tyrosine <=> Tyramine + CO2 (R00736, EC 4.1.1.28). Catalysed by aromatic-L-amino-acid/L-tryptophan decarboxylase: HOP40_23200.
Tyramine => 4-Hydroxyphenylacetaldehyde. Tyramine + H2O + Oxygen <=> 4-Hydroxyphenylacetaldehyde + Ammonia + Hydrogen peroxide (R02382, EC 1.4.3.21). Catalysed by primary-amine oxidase: HOP40_26995, HOP40_28235, HOP40_28680, HOP40_32225.
4-Hydroxyphenylacetaldehyde <=> 4-Hydroxyphenylacetate. 4-Hydroxyphenylacetaldehyde + NAD+ + H2O <=> 4-Hydroxyphenylacetate + NADH + H+ (R02695, EC 1.2.1.39). Catalysed by phenylacetaldehyde dehydrogenase: HOP40_09920.
2,5-Dihydroxybenzoate => Maleylpyruvate. 2,5-Dihydroxybenzoate + Oxygen <=> Maleylpyruvate (R02656, EC 1.13.11.4). Catalysed by gentisate 1,2-dioxygenase: HOP40_21875, HOP40_26510, HOP40_29550.
Maleylpyruvate <=> 3-Fumarylpyruvate (R03868, EC 5.2.1.4). Catalysed by maleylpyruvate isomerase: HOP40_06385, HOP40_31610.
3-Fumarylpyruvate => Pyruvate + Fumarate. 3-Fumarylpyruvate + H2O <=> Fumarate + Pyruvate (R01085, EC 3.7.1.5). Catalysed by acylpyruvate hydrolase: HOP40_29545, HOP40_31615, HOP40_32630.
4-Hydroxyphenylacetate => 3,4-Dihydroxyphenylacetate. 4-Hydroxyphenylacetate + Oxygen + NADH + H+ <=> 3,4-Dihydroxyphenylacetate + NAD+ + H2O (R02698, EC 1.14.14.9). Catalysed by anthranilate 3-monooxygenase (FAD) / 4-hydroxyphenylacetate 3-monooxygenase: hpaB (HOP40_33130), hpaB (HOP40_33375).
4-Hydroxyphenylacetaldehyde => 4-Hydroxyphenylethanol. 4-Hydroxyphenylethanol + NAD+ <=> 4-Hydroxyphenylacetaldehyde + NADH + H+ (R04304, EC 1.1.1.90). Catalysed by aryl-alcohol dehydrogenase: HOP40_21380.
2,4-Dihydroxyhept-2-enedioate => Succinate semialdehyde. Succinate semialdehyde + Pyruvate <=> 2,4-Dihydroxyhept-2-enedioate (R01647, EC 4.1.2.52). Catalysed by 4-hydroxy-2-oxoheptanedioate aldolase: HOP40_22285, HOP40_26260.
Succinate semialdehyde => Succinate. Succinate semialdehyde + NAD+ + H2O <=> Succinate + NADH + H+ (R00713, EC 1.2.1.16). Catalysed by succinate-semialdehyde dehydrogenase / glutarate-semialdehyde dehydrogenase: HOP40_24680, HOP40_26540.
Succinate semialdehyde => Succinate. Succinate semialdehyde + NADP+ + H2O <=> Succinate + NADPH + H+ (R00714, EC 1.2.1.16, 1.2.1.79). Catalysed by succinate-semialdehyde dehydrogenase / glutarate-semialdehyde dehydrogenase: HOP40_24680, HOP40_26540.
Dopamine => 3,4-Dihydroxyphenylacetaldehyde. Dopamine + H2O + Oxygen <=> 3,4-Dihydroxyphenylacetaldehyde + Ammonia + Hydrogen peroxide (R04300, EC 1.4.3.21). Catalysed by primary-amine oxidase: HOP40_26995, HOP40_28235, HOP40_28680, HOP40_32225.
3-Hydroxyphenylacetate => 3,4-Dihydroxyphenylacetate. 3-Hydroxyphenylacetate + Oxygen + NADH + H+ <=> 3,4-Dihydroxyphenylacetate + NAD+ + H2O (R03299, EC 1.14.14.9). Catalysed by anthranilate 3-monooxygenase (FAD) / 4-hydroxyphenylacetate 3-monooxygenase: hpaB.
3,4-Dihydroxyphenylethyleneglycol <=> 3,4-Dihydroxymandelaldehyde. 3,4-Dihydroxyphenylethyleneglycol + NAD+ <=> 3,4-Dihydroxymandelaldehyde + NADH + H+ (R04880, EC 1.1.1.1). Catalysed by S-(hydroxymethyl)glutathione dehydrogenase / alcohol dehydrogenase: HOP40_32725; alcohol dehydrogenase, propanol-preferring: HOP40_15880.
